MapMan bin: DNA damage response > nucleotide excision repair (NER) > transcription-coupled nucleotide excision repair (TC-NER) > DNA repair protein (CSB/ERCC6)
Species: Triticum turgidum
Database: MapMan bin assignment (PLAZA 5.0)
Identifier: 14.6.2.2
Parent bin: DNA damage response > nucleotide excision repair (NER) > transcription-coupled nucleotide excision repair (TC-NER)

Genes assigned to this bin (2):
- TRITD3Av1G023460
- TRITD3Bv1G027490
